EMBL GEMs Paracoccus halophilus JCM 14014: Transport, extracellular
Organism: Paracoccus halophilus JCM 14014
28 reactions and 19 genes.
The model file names no subsystems; reactions are grouped by the subsystem or pathway that their identifiers have in BiGG, VMH, KEGG or MetaCyc, so a group may be only a fragment of its pathway.

1. Acetoacetate transport via proton symport
   Acetoacetate [extracellular space] + H+ [extracellular space] <=> Acetoacetate [cytosol] + H+ [cytosol]
   Genes: WP_036740272.1

2. Acetaldehyde reversible transport
   Acetaldehyde [extracellular space] <=> Acetaldehyde [cytosol]
   Genes: none (spontaneous)

3. L alanine reversible transport via proton symport
   L-Alanine [extracellular space] + H+ [extracellular space] <=> L-Alanine [cytosol] + H+ [cytosol]
   Genes: WP_036738899.1 or WP_036742709.1

4. Alanine-Sodium symporter
   L-Alanine [extracellular space] + Sodium [extracellular space] => L-Alanine [cytosol] + Sodium [cytosol]
   Genes: WP_036742709.1

5. D arabinose reversible transport
   D Arabinose [extracellular space] <=> D Arabinose [cytosol]

6. Butyrate transport via proton symport, reversible
   Butyrate (n-C4:0) [extracellular space] + H+ [extracellular space] <=> Butyrate (n-C4:0) [cytosol] + H+ [cytosol]
   Genes: WP_036740272.1

7. Benzoate transport (diffusion)
   Benzoate [extracellular space] <=> Benzoate [cytosol]
   Genes: none (spontaneous)

8. Choline transport via proton symport
   Choline [extracellular space] + H+ [extracellular space] <=> Choline [cytosol] + H+ [cytosol]

9. CO2 transporter via diffusion
   CO2 [extracellular space] <=> CO2 [cytosol]
   Genes: none (spontaneous)

10. Deoxyribose transport via ABC system
   ATP [cytosol] + H2O [cytosol] + Deoxyribose [extracellular space] => ADP [cytosol] + H+ [cytosol] + Phosphate [cytosol] + Deoxyribose [cytosol]

11. Glycine reversible transport via proton symport
   Glycine [extracellular space] + H+ [extracellular space] <=> Glycine [cytosol] + H+ [cytosol]
   Genes: WP_036738899.1 or WP_036742709.1

12. H2O transport via diffusion
   H2O [extracellular space] <=> H2O [cytosol]
   Genes: WP_036738974.1 (can also be spontaneous)

13. H2St
   Hydrogen sulfide [extracellular space] <=> Hydrogen sulfide [cytosol]
   Genes: none (spontaneous)

14. L-idonate transport via proton symport, reversible, EC 3.6.3
   H+ [extracellular space] + L-Idonate [extracellular space] <=> H+ [cytosol] + L-Idonate [cytosol]

15. Potassium reversible transport  via proton symport
   H+ [extracellular space] + Potassium [extracellular space] => H+ [cytosol] + Potassium [cytosol]
   Genes: WP_036738167.1

16. Lactose transport via proton symport
   H+ [extracellular space] + Lactose [extracellular space] <=> H+ [cytosol] + Lactose [cytosol]

17. Sodium proton antiporter  HNA is 11
   Sodium [cytosol] + H+ [extracellular space] => H+ [cytosol] + Sodium [extracellular space]
   Genes: WP_036737905.1 or WP_036737906.1 or WP_036737907.1 or WP_036737908.1 or WP_036737909.1 or WP_036737910.1 or WP_081967606.1

18. Ammonia reversible transport
   Ammonium [extracellular space] <=> Ammonium [cytosol]
   Genes: WP_052081481.1 (can also be spontaneous)

19. O2 transport  diffusion
   O2 [extracellular space] <=> O2 [cytosol]
   Genes: none (spontaneous)

20. Phosphate reversible transport via symport
   H+ [extracellular space] + Phosphate [extracellular space] <=> H+ [cytosol] + Phosphate [cytosol]
   Genes: WP_036740734.1 or WP_036742880.1

21. Pantothenate sodium symporter
   Sodium [extracellular space] + (R)-Pantothenate [extracellular space] <=> Sodium [cytosol] + (R)-Pantothenate [cytosol]
   Genes: WP_052081379.1

22. L proline reversible transport via proton symport
   H+ [extracellular space] + L-Proline [extracellular space] <=> H+ [cytosol] + L-Proline [cytosol]
   Genes: WP_036743473.1

23. Na+/Proline-L symporter
   Sodium [extracellular space] + L-Proline [extracellular space] => Sodium [cytosol] + L-Proline [cytosol]
   Genes: WP_036743473.1

24. Pyridoxine transport via diffusion
   Pyridoxine [extracellular space] <=> Pyridoxine [cytosol]

25. SO4t4 2
   2 Sodium [extracellular space] + Sulfate [extracellular space] => 2 Sodium [cytosol] + Sulfate [cytosol]
   Genes: WP_036740297.1

26. Spermidine transport out via proton antiport
   Spermidine [cytosol] + H+ [extracellular space] => H+ [cytosol] + Spermidine [extracellular space]

27. Urea transport via facilitate diffusion
   Urea [extracellular space] <=> Urea [cytosol]

28. Xanthine reversible transport
   Xanthine [extracellular space] <=> Xanthine [cytosol]
   Genes: WP_036741493.1